L-tryptophan biosynthesis in Dothidotthia symphoricarpi CBS 119687

Class: Amino-acid biosynthesis. Proteins placed by automatic annotation (unreviewed entries).

Sub-pathway: L-tryptophan from chorismate
Step 4 of 5: indole-3-glycerol-phosphate synthase (EC 4.1.1.48); phosphoribosylanthranilate isomerase (EC 5.3.1.24); anthranilate synthase (EC 4.1.3.27). Genes: P153DRAFT_398988 (A0A6A6A6Z2)
  1-(2-carboxyphenylamino)-1-deoxy-D-ribulose 5-phosphate + H(+) = (1S,2R)-1-C-(indol-3-yl)glycerol 3-phosphate + CO2 + H2O [RHEA:23476]
  N-(5-phospho-beta-D-ribosyl)anthranilate = 1-(2-carboxyphenylamino)-1-deoxy-D-ribulose 5-phosphate [RHEA:21540]
  chorismate + L-glutamine = anthranilate + pyruvate + L-glutamate + H(+) [RHEA:21732]
Step 5 of 5: tryptophan synthase (EC 4.2.1.20). Genes: P153DRAFT_365807 (A0A6A6AJX0)
  (1S,2R)-1-C-(indol-3-yl)glycerol 3-phosphate + L-serine = D-glyceraldehyde 3-phosphate + L-tryptophan + H2O [RHEA:10532]

Not placed at a step:
Other members. Genes: P153DRAFT_365572 (A0A6A6AHB9)
